One subsystem of AGORA2 Clostridium colicanis 209318, a genome-scale metabolic model of Clostridium colicanis 209318, version 2.01: 23 reactions and 16 genes.

reaction | equation | compartment | EC | gene rule | PMID
4-amino-4-deoxychorismate synthase | chorismate + L-glutamine → 4-amino-4-deoxychorismate + L-glutamate | cytosol | 2.6.1.85 | HMPREF1092_RS02670 or HMPREF1092_RS02675 | -
4-aminobenzoate synthase | 4-amino-4-deoxychorismate → 4-Aminobenzoate + H+ + Pyruvate | cytosol | 4.1.3.38 | HMPREF1092_RS02680 | -
dihydropteroate synthase | 2-Amino-4-hydroxy-6-hydroxymethyl-7,8-dihydropteridine + 4-Aminobenzoate → Dihydropteroate + H2O | cytosol | 2.5.1.15 | HMPREF1092_RS02695 | -
dihydrofolate synthase | ATP + Dihydropteroate + L-glutamate → ADP + 7,8-Dihydrofolate + H+ + phosphate | cytosol | 6.3.2.12 | HMPREF1092_RS05490 and HMPREF1092_RS05490 | -
dihydrofolate reductase | 7,8-Dihydrofolate + NADP+ ⇌ Folate + NADPH | cytosol | 1.5.1.3 | HMPREF1092_RS00195 | -
Dihydrofolate Reductase | 7,8-Dihydrofolate + H+ + NADPH ⇌ NADP+ + 5,6,7,8-Tetrahydrofolate | cytosol | 1.5.1.3 | HMPREF1092_RS00195 | -
TetrahydrofolateL-glutamate gamma-ligase (ADP-forming) | ATP + L-glutamate + 5,6,7,8-Tetrahydrofolate → ADP + H+ + phosphate + Tetrahydrofolyl-[Glu](2) | cytosol | 6.3.2.17 | HMPREF1092_RS05490 and HMPREF1092_RS05490 | -
Formate-Tetrahydrofolate Ligase | ATP + Formate + 5,6,7,8-Tetrahydrofolate → 10-Formyltetrahydrofolate + ADP + phosphate | cytosol | 6.3.2.17 | HMPREF1092_RS12135 | -
Folylpolyglutamate Synthetase (10Fthf) | 10-Formyltetrahydrofolate + ATP + 4 L-glutamate → 10-formyltetrahydrofolate-[Glu](5) + ADP + 3 H2O + H+ + phosphate | cytosol | 6.3.2.17 | HMPREF1092_RS05490 and HMPREF1092_RS05490 | -
Methenyltetrahydrofolate Cyclohydrolase | H2O + 5,10-Methenyltetrahydrofolate ⇌ 10-Formyltetrahydrofolate + H+ | cytosol | 3.5.4.9 | HMPREF1092_RS12135 or (HMPREF1092_RS05915 and HMPREF1092_RS05915) | -
dihydropteroate synthase | 2-Amino-4-hydroxy-6-hydroxymethyl-7,8-dihydropteridine diphosphate + 4-Aminobenzoate → Dihydropteroate + Diphosphate | cytosol | 2.5.1.15 | HMPREF1092_RS02695 | -
alkaline phosphatase (Dihydroneopterin) | 7,8-dihydroneopterin 3-triphosphate(4-) + 3 H2O → Dihydroneopterin + 2 H+ + 3 phosphate | cytosol | 3.1.3.1 | HMPREF1092_RS02690 | -
dihydroneopterin aldolase | Dihydroneopterin → 2-Amino-4-hydroxy-6-hydroxymethyl-7,8-dihydropteridine + glycolaldehyde | cytosol | 4.1.2.25 | HMPREF1092_RS02700 | -
2-amino-4-hydroxy-6-hydroxymethyldihydropteridine diphosphokinase | 2-Amino-4-hydroxy-6-hydroxymethyl-7,8-dihydropteridine + ATP → 2-Amino-4-hydroxy-6-hydroxymethyl-7,8-dihydropteridine diphosphate + AMP + H+ | cytosol | 2.7.6.3 | HMPREF1092_RS02700 | -
Meso-diaminopimelate D-dehydrogenase | meso-2,6-Diaminoheptanedioate + H2O + NADP+ ⇌ H+ + L-2-Amino-6-oxopimelate + NADPH + Ammonium | cytosol | 1.4.1.16 | HMPREF1092_RS08965 | -
Formiminotetrahydrofolate Cyclodeaminase (Ec 4.3.1.4) | 5-Formiminotetrahydrofolate + 2 H+ ⇌ 5,10-Methenyltetrahydrofolate + Ammonium | cytosol | 3.2.1.18 | HMPREF1092_RS05680 | -
Methylenetetrahydrofolate Dehydrogenase (NADP) | 5,10-Methylenetetrahydrofolate + NADP+ ⇌ 5,10-Methenyltetrahydrofolate + NADPH | cytosol | 1.5.1.5 | HMPREF1092_RS05915 and HMPREF1092_RS05915 | -
5-Formethyltetrahydrofolate Cyclo-Ligase | 5-formyltetrahydrofolate(2-) + ATP → ADP + 5,10-Methenyltetrahydrofolate + phosphate | cytosol | 6.3.3.2 | HMPREF1092_RS11275 | -
methylenetetrahydrofolate reductase NADPH2 | 5-Methyltetrahydrofolate + NADP+ ⇌ 2 H+ + 5,10-Methylenetetrahydrofolate + NADPH | cytosol | 1.5.1.20 | HMPREF1092_RS02580 | -
GTP 7, 8-8, 9-Dihydrolase | GTP + H2O → Formamidopyrimidine nucleoside triphosphate | cytosol | 3.5.4.16 | HMPREF1092_RS15195 or HMPREF1092_RS02685 | -
Formamidopyrimidine Nucleoside Triphosphate 7, 8-8, 9-Dihydrolase | Formamidopyrimidine nucleoside triphosphate + H2O → 2,5-Diaminopyrimidine nucleoside triphosphate + Formate + H+ | cytosol | 3.5.4.16 | HMPREF1092_RS15195 or HMPREF1092_RS02685 | -
GTP 7, 8-8, 9-Dihydrolase | 2,5-Diaminopyrimidine nucleoside triphosphate → 2,5-Diamino-6-(5-triphosphoryl-3,4-trihydroxy-2-oxopentyl)- amino-4-oxopyrimidine | cytosol | 3.5.4.16 | HMPREF1092_RS15195 or HMPREF1092_RS02685 | -
2-Amino-4-Hydroxy-6- (Erythro-1, 2, 3-Trihydroxypropyl) Dihydropteridine Triphosphate 7, 8-8, 9-Dihydrolase | 7,8-dihydroneopterin 3-triphosphate(4-) + H2O → 2,5-Diamino-6-(5-triphosphoryl-3,4-trihydroxy-2-oxopentyl)- amino-4-oxopyrimidine | cytosol | 3.5.4.16 | HMPREF1092_RS02685 or HMPREF1092_RS15195 | -

Genes: HMPREF1092_RS02680, HMPREF1092_RS02670, HMPREF1092_RS02675, HMPREF1092_RS02690, HMPREF1092_RS08965, HMPREF1092_RS00195, HMPREF1092_RS05490, HMPREF1092_RS02700, HMPREF1092_RS02695, HMPREF1092_RS05680, HMPREF1092_RS11275, HMPREF1092_RS12135, HMPREF1092_RS02580, HMPREF1092_RS05915, HMPREF1092_RS15195, HMPREF1092_RS02685

Subsystem: Folate metabolism